NAD(+) biosynthesis in Roseinatronobacter thiooxidans

Class: Cofactor biosynthesis. Proteins placed by automatic annotation (unreviewed entries).

Sub-pathway: iminoaspartate from L-aspartate (oxidase route)
Step 1 of 1: L-aspartate oxidase (EC 1.4.3.16). Genes: LY56_02146 (A0A2W7QDG4)
  L-aspartate + O2 = iminosuccinate + H2O2 [RHEA:25876]

Sub-pathway: nicotinate D-ribonucleotide from nicotinate
Step 1 of 1: nicotinate phosphoribosyltransferase (EC 6.3.4.21). Genes: pncB (LY56_02196, A0A2W7Q3D7)
  5-phospho-alpha-D-ribose 1-diphosphate + nicotinate + ATP + H2O = nicotinate beta-D-ribonucleotide + ADP + phosphate + diphosphate [RHEA:36163]

Sub-pathway: quinolinate from L-kynurenine
Step 2 of 3: kynureninase (EC 3.7.1.3). Genes: kynU (LY56_02856, A0A2W7PSP6)
  3-hydroxy-L-kynurenine + H2O = 3-hydroxyanthranilate + L-alanine + H(+) [RHEA:25143]
  L-kynurenine + H2O = anthranilate + L-alanine + H(+) [RHEA:16813]

Sub-pathway: quinolinate from iminoaspartate
Step 1 of 1: quinolinate synthase (EC 2.5.1.72). Genes: nadA (LY56_02147, A0A2W7Q0V2)
  iminosuccinate + dihydroxyacetone phosphate = quinolinate + phosphate + 2 H2O + H(+) [RHEA:25888]

Sub-pathway: nicotinate D-ribonucleotide from quinolinate
Step 1 of 1: nicotinate-nucleotide diphosphorylase (carboxylating) (EC 2.4.2.19). Genes: LY56_02145 (A0A2W7Q390)
  nicotinate beta-D-ribonucleotide + CO2 + diphosphate = quinolinate + 5-phospho-alpha-D-ribose 1-diphosphate + 2 H(+) [RHEA:12733]

Sub-pathway: deamido-NAD(+) from nicotinate D-ribonucleotide
Step 1 of 1: nicotinate-nucleotide adenylyltransferase (EC 2.7.7.18). Genes: nadD (LY56_00943, A0A2W7R820)
  nicotinate beta-D-ribonucleotide + ATP + H(+) = deamido-NAD(+) + diphosphate [RHEA:22860]

Sub-pathway: NAD(+) from deamido-NAD(+) (L-Gln route)
Step 1 of 1: NAD(+) synthase (glutamine-hydrolyzing) (EC 6.3.5.1). Genes: nadE (LY56_00389, A0A2W7QI43)
  deamido-NAD(+) + L-glutamine + ATP + H2O = L-glutamate + AMP + diphosphate + NAD(+) + H(+) [RHEA:24384]
